Glycogen synthesis

Organism: Gallus gallus
Source: Reactome R-GGA-3322077; GO: glycogen biosynthetic process (GO:0005978)

Inferred computationally, by protein orthology, from the curated human pathway; names of forms and residue numbers follow that pathway's proteins.

Evidence (PubMed): 9806880, 18651836, 22248338

Parent pathway: Glycogen metabolism

Steps, following the curated links (steps without a link are placed after those that make their inputs):

Step 1: PGM1:Mg2+ isomerises G6P to G1P
Inputs: G6P
Outputs: G1P
Location: cytosol
Catalysed by: PGM1:Mg2+, phosphoglucomutase activity (EC 5.4.2.2)
Where:
  G6P = alpha-D-glucose 6-phosphate(2-)
  G1P = alpha-D-glucose 1-phosphate(2-)
  PGM1:Mg2+ = complex of PGM1, Mg2+
Evidence (PubMed): 7902568, 4829444
Follows, from another pathway: HK1,2,3,GCK,HKDC1 phosphorylate Glc to form G6P (in Glycolysis)
Leads to: step 2

Step 2: UTP + D-glucose 1-phosphate => pyrophosphate + UDP-glucose
Inputs: UTP + H+ + G1P
Outputs: PPi + UDP-Glc
Location: cytosol
Catalysed by: 8xUGP2, UTP:glucose-1-phosphate uridylyltransferase activity (EC 2.7.7.9)
Where:
  UDP-Glc = UDP-alpha-D-glucose(2-)
  8xUGP2 = complex of 8 UGP2
Evidence (PubMed): 5348606, 5427280, 8631325
Follows, from another pathway: glycogen-glycogenin-2 + n orthophosphate => limit dextrin-glycogenin-2 + n D-glucose 1-phosphate [PYGL] (in Glycogen breakdown (glycogenolysis))
Leads to: step 3, step 8
Leads on, in another pathway, to: UDP-glucose is oxidised to UDP-glucuronate (in Formation of the active cofactor, UDP-glucuronate); PPA1 hydrolyzes pyrophosphate to orthophosphate (in Pyrophosphate hydrolysis)

Step 3: Autoglucosylation of GYG2 complexed with GYS2-a
Inputs: GYG2:GYS2-a tetramer + 8 UDP-Glc
Outputs: 8 H+ + 8 UDP + oligoGlc-GYG2:GYS2-a tetramer
Location: cytosol
Catalysed by: GYG2:GYS2-a tetramer, glycogenin glucosyltransferase activity (active unit: GYG2) (EC 2.4.1.186)
Where:
  GYG2:GYS2-a tetramer = complex of 2 GYG2, Mg2+, 2 GYS2
  oligoGlc-GYG2:GYS2-a tetramer = complex of 2 oligo((1,4)-alpha-glycosyl) GYG2, Mg2+, 2 GYS2
  oligo((1,4)-alpha-glycosyl) GYG2: with O4'-glucosyl-L-tyrosine at 228
Evidence (PubMed): 22248338, 9346895
Leads to: step 4

Step 4: GYS2 catalyzes the polyglucosylation of oligoGlc-GYG2
Inputs: oligoGlc-GYG2:GYS2-a tetramer + 8 UDP-Glc
Outputs: 8 H+ + 8 UDP + polyGlc-GYG2:GYS2-a tetramer
Location: cytosol
Catalysed by: oligoGlc-GYG2:GYS2-a tetramer, alpha-1,4-glucan glucosyltransferase (UDP-glucose donor) activity (active unit: GYS2) (EC 2.4.1.11)
Where:
  polyGlc-GYG2:GYS2-a tetramer = complex of 2 poly((1,4)-alpha-glucosyl)GYG2, Mg2+, 2 GYS2
  poly((1,4)-alpha-glucosyl)GYG2: with O4'-glucosyl-L-tyrosine at 228
Evidence (PubMed): 9691087, 22248338
Leads to: step 5

Step 5: GBE1 catalyzes branch formation in polyGlc-GYG2 complexed with GYS2-a
Inputs: polyGlc-GYG2:GYS2-a tetramer
Outputs: glycogen-GYG2:GYS2-a tetramer
Location: cytosol
Catalysed by: GBE1, 1,4-alpha-glucan branching enzyme activity (EC 2.4.1.18)
Where:
  glycogen-GYG2:GYS2-a tetramer = complex of Mg2+, 2 GYS2, 2 glycogen-GYG2
  glycogen-GYG2: with O4'-glucosyl-L-tyrosine at 228
Evidence (PubMed): 8613547, 22248338
Leads to: step 6

Step 6: PPP1R3C binds to glycogen:GYG2:GYS2
Inputs: PPP1R3C + glycogen-GYG2:GYS2-a tetramer
Outputs: PPP1R3C:glycogen-GYG2:GYS2-a tetramer
Location: cytosol
Catalysed by: PPP1R3C, protein-macromolecule adaptor activity
Where:
  PPP1R3C:glycogen-GYG2:GYS2-a tetramer = complex of PPP1R3C, Mg2+, 2 GYS2, 2 glycogen-GYG2
Evidence (PubMed): 18070875
Leads to: step 7

Step 7: GYS2 catalyzes the incorporation of phosphoglucose into glycogen-GYG2
Inputs: PPP1R3C:glycogen-GYG2:GYS2-a tetramer + UDP-Glc
Outputs: H+ + PPP1R3C:phosphoglycogen-GYG2:GYS2-a tetramer + UMP
Location: cytosol
Catalysed by: PPP1R3C:glycogen-GYG2:GYS2-a tetramer, glycogen synthase activity, transferring glucose-1-phosphate (active unit: GYS2)
Where:
  PPP1R3C:phosphoglycogen-GYG2:GYS2-a tetramer = complex of PPP1R3C, Mg2+, 2 GYS2, 2 polysaccharide-P-GYG2
  polysaccharide-P-GYG2: with O4'-glucosyl-L-tyrosine at 228
  UMP = uridine 5'-monophosphate(2-)
Evidence (PubMed): 18070875, 23663739, 25416783, 21356517, 26216881

Step 8: Autoglucosylation of GYG2 complexed with GYS2-b
Inputs: 8 UDP-Glc + GYG2:GYS2-b tetramer
Outputs: 8 H+ + 8 UDP + oligoGlc-GYG2:GYS2-b tetramer
Location: cytosol
Catalysed by: GYG2:GYS2-b tetramer, glycogenin glucosyltransferase activity (active unit: GYG2) (EC 2.4.1.186)
Where:
  GYG2:GYS2-b tetramer = complex of 2 phospho-GYS2, 2 GYG2, Mg2+
  phospho-GYS2: with O-phospho-L-serine
  oligoGlc-GYG2:GYS2-b tetramer = complex of 2 phospho-GYS2, 2 oligo((1,4)-alpha-glycosyl) GYG2, Mg2+
Evidence (PubMed): 22248338, 9346895

Step 9: EPM2A dimer dephosphorylates phosphoglycogen-GYG2
Inputs: H2O + EPM2A:PPP1R3C:phosphoglycogen-GYG2:GYS2-a tetramer
Outputs: Pi + EPM2A:PPP1R3C:glycogen-GYG2:GYS2-a tetramer
Location: cytosol
Catalysed by: EPM2A:PPP1R3C:phosphoglycogen-GYG2:GYS2-a tetramer, carbohydrate phosphatase activity
Where:
  EPM2A:PPP1R3C:phosphoglycogen-GYG2:GYS2-a tetramer = complex of PPP1R3C, EPM2A dimer, Mg2+, 2 GYS2, 2 polysaccharide-P-GYG2
  EPM2A dimer = complex of 2 Ghost homologue of EPM2A
  EPM2A:PPP1R3C:glycogen-GYG2:GYS2-a tetramer = complex of PPP1R3C, EPM2A dimer, Mg2+, 2 GYS2, 2 glycogen-GYG2
Evidence (PubMed): 25544560, 18040046, 25538239

Genes (6): GBE1, GYG2, GYS2, PGM1, PPP1R3C, UGP2